One subsystem of KBase model GCF_000306765.2, a genome-scale metabolic model of Haloferax mediterranei ATCC 33500: 6 reactions and 3 genes.
The model file names no subsystems; reactions are grouped by the subsystem or pathway that their identifiers have in BiGG, VMH, KEGG or MetaCyc, so a group may be only a fragment of its pathway.

1. Acetyl-CoA:maltose O-acetyltransferase, EC 2.3.1.79
   Acetyl-CoA + Maltose → CoA + Acetyl-maltose  (cytosol)
   Genes: HFX_RS10315

2. Maltodextrin glucosidase (maltopentaose)
   H2O + Maltopentaose ⇌ D-Glucose + Maltotetraose  (cytosol)
   Genes: HFX_RS05085

3. Maltodextrin glucosidase (maltohexaose)
   H2O + Maltohexaose ⇌ D-Glucose + Maltopentaose  (cytosol)
   Genes: HFX_RS05085

4. Maltodextrin glucosidase (maltotetraose)
   H2O + Maltotetraose ⇌ D-Glucose + Amylotriose  (cytosol)
   Genes: HFX_RS05085

5. Maltodextrin glucosidase (maltoheptaose)
   H2O + Maltoheptaose ⇌ D-Glucose + Maltohexaose  (cytosol)
   Genes: HFX_RS05085

6. Amylomaltase (maltohexaose), EC 2.4.1.25
   Maltose + Maltohexaose ⇌ D-Glucose + Maltoheptaose  (cytosol)
   Genes: malQ

Subsystem: Alternate Carbon Metabolism